# secondary metabolism > isoprenoids > mevalonate pathway > acetyl-CoA C-acyltransferase;amino acid metabolism > degradation > aromatic aa

Organism: Chlamydomonas reinhardtii
Source: MapMan bin assignment (MapMan 3, JGI v5.5)

secondary metabolism > isoprenoids > mevalonate pathway > acetyl-CoA C-acyltransferase;amino acid metabolism > degradation > aromatic aa > tryptophan;amino acid metabolism (1):
- CHLRE_02g146050v5 (uncharacterized protein)

Parent bin: secondary metabolism > isoprenoids > mevalonate pathway > acetyl-CoA C-acyltransferase;amino acid metabolism > degradation
Child terms with annotated genes: secondary metabolism > isoprenoids > mevalonate pathway > acetyl-CoA C-acyltransferase;amino acid metabolism > degradation > aromatic aa > tryptophan;amino acid metabolism (1)
